Polar auxin transport

Organism: Triticum spelta subsp. spelta
Source: Plant Reactome R-TSP-8858053; GO: auxin polar transport (GO:0009926)

Inferred computationally, by protein orthology, from the curated rice pathway; names of forms and residue numbers follow that pathway's proteins.

Parent pathway: Auxin transport; Root gravitropism

Steps (the source gives no order; links and order are inferred where one step's product is used by another):

Step 1. Auxin efflux transport (plasma membrane)
IAA(-) [cytosol] -> IAA(-) [periplasmic space]
Enzyme or catalyst: (PIN) Auxin efflux transporter [plasma membrane], auxin efflux transmembrane transporter activity
Where:
  IAA(-) = indole-3-acetate
  (PIN) Auxin efflux transporter = any of Homologues of PIN1d, Homologues of PIN2, Homologues of PIN5b, Homologues of PIN5c, Homologues of PIN8
  Homologues of PIN1d = any of TraesTSP4B01G137100, TraesTSP4D01G131500, TraesTSP4A01G195700
  Homologues of PIN2 = any of TraesTSP7D01G525900, TraesTSP7A01G532400, TraesTSP7B01G428300
  Homologues of PIN5b = any of TraesTSP7A01G280900, TraesTSP7B01G176300, TraesTSP7D01G287300
  Homologues of PIN5c = any of TraesTSP5D01G314600, TraesTSP5A01G298100, TraesTSP5B01G309800, TraesTSP5B01G309700
  Homologues of PIN8 = any of TraesTSP3D01G271900, TraesTSP3B01G303900, TraesTSP3A01G268400
Followed by: step 2

Step 2. Auxin influx transport (plasma membrane)
IAA(-) [periplasmic space] -> IAA(-) [cytosol]
Enzyme or catalyst: Homologues of YSL15 [plasma membrane], iron-nicotianamine transmembrane transporter activity
Where:
  Homologues of YSL15 = any of TraesTSP6D01G237600, TraesTSP1B01G477200, TraesTSP1A01G454200, TraesTSP1D01G463000, TraesTSP6A01G221000, TraesTSP6D01G237500, TraesTSP6B01G290100
Followed by: step 1

Participating genes (23): TraesTSP1A01G454200, TraesTSP1B01G477200, TraesTSP1D01G463000, TraesTSP3A01G268400, TraesTSP3B01G303900, TraesTSP3D01G271900, TraesTSP4A01G195700, TraesTSP4B01G137100, TraesTSP4D01G131500, TraesTSP5A01G298100, TraesTSP5B01G309700, TraesTSP5B01G309800, TraesTSP5D01G314600, TraesTSP6A01G221000, TraesTSP6B01G290100, TraesTSP6D01G237500, TraesTSP6D01G237600, TraesTSP7A01G280900, TraesTSP7A01G532400, TraesTSP7B01G176300, TraesTSP7B01G428300, TraesTSP7D01G287300, TraesTSP7D01G525900